trans-3-hydroxy-L-proline degradation in Roseitalea porphyridii
Subsystem of Roseitalea-porphyridii (paromita98/RECONSTRUCTION-OF-GENOME-SCALE-METABOLIC-MODEL), a genome-scale metabolic model of Roseitalea porphyridii. It holds 4 reactions and 1 gene.

- 2 H+ + NADH + 1-Pyrroline-2-carboxylate → NAD + L-Proline in the cytosol. L-proline:NAD+ 2-oxidoreductase (EC 1.5.1.1), encoded by NZ_CP036532_1_3138296_3139195. KEGG R01246; MetaNetX MNXR106883.
- 2 H+ + NADPH + 1-Pyrroline-2-carboxylate → NADP + L-Proline in the cytosol. L-proline:NADP+ 2-oxidoreductase (EC 1.5.1.1), encoded by NZ_CP036532_1_3138296_3139195. KEGG R01249; MetaNetX MNXR106884.
- NAD + L-Pipecolate → 2 H+ + NADH + delta1-Piperideine-2-carboxylate in the cytosol. L-Pipecolate:NAD+ 2-oxidoreductase (EC 1.5.1.1), encoded by NZ_CP036532_1_3138296_3139195. KEGG R02201; MetaNetX MNXR94712.
- NADP + L-Pipecolate → 2 H+ + NADPH + delta1-Piperideine-2-carboxylate in the cytosol. L-Pipecolate:NADP+ 2-oxidoreductase (EC 1.5.1.1), encoded by NZ_CP036532_1_3138296_3139195. KEGG R02203; MetaNetX MNXR94711.